# RNA biosynthesis > RNA polymerase II-dependent transcription > transcription co-activation > MEDIATOR complex > head module > component MED20

Organism: Vaccinium macrocarpon
Source: MapMan bin assignment (PLAZA 5.0)

Genes assigned to this bin (1):
- vmacro06328

Identifier: 15.3.4.4.1.7
Parent bin: RNA biosynthesis > RNA polymerase II-dependent transcription > transcription co-activation > MEDIATOR complex > head module
